DNA damage response > homologous recombination repair (HR) > BRCC DNA-damage response complex > component BRCC36
Chenopodium quinoa, MapMan bin assignment (PLAZA 5.0)

Identifier: 14.3.2.2
Parent bin: DNA damage response > homologous recombination repair (HR) > BRCC DNA-damage response complex

Genes assigned to this bin (2):
- LOC110698682 (uncharacterized LOC110698682)
- LOC110703271 (uncharacterized LOC110703271)
